RNA degradation - Candidatus Nitrosoglobus terrae
KEGG pathway ntt03018
Organism: Candidatus Nitrosoglobus terrae (Prokaryotes > Bacteria > other Gammaproteobacteria > Nitrosoglobus)
Genes are placed on KEGG's reference pathway by orthology. The organism may not use every step.
Class: Genetic Information Processing > Folding, sorting and degradation

The correct processing, quality control and turnover of cellular RNA molecules are critical to many aspects in the expression of genetic information. In eukaryotes, two major pathways of mRNA decay exist and both pathways are initiated by poly(A) shortening of the mRNA. In the 5' to 3' pathway, this is followed by decapping which then permits the 5' to 3' exonucleolytic degradation of transcripts. In the 3' to 5' pathway, the exosome, a large multisubunit complex, plays a key role. The exosome exists in archaeal cells, too. In bacteria, endoribonuclease E, a key enzyme involved in RNA decay and processing, organizes a protein complex called degradosome. RNase E or R interacts with the phosphate-dependent exoribonuclease polynucleotide phosphorylase, DEAD-box helicases, and additional factors in the RNA-degrading complex.

Genes
TAO_1583: diadenosine tetraphosphate (Ap4A) hydrolase [K08311; EC 3.6.1.-]
TAO_0246: Rne/Rng family ribonuclease [K08300; EC 3.1.26.12]
TAO_0917: enolase [K01689; EC 4.2.1.11]
TAO_1280: polyribonucleotide nucleotidyltransferase [K00962; EC 2.7.7.8]
TAO_0324: ribonuclease R [K12573; EC 3.1.13.1]
TAO_0357: DEAD/DEAH box helicase [K05592; EC 5.6.2.7]
TAO_1678: transcription termination factor Rho [K03628]
TAO_0382: molecular chaperone DnaK [K04043]
TAO_1792: chaperonin GroEl [K04077; EC 5.6.1.7]
TAO_1676: RNA chaperone Hfq [K03666]
TAO_0467: poly(A) polymerase [K00970; EC 2.7.7.19]
